sterol biosynthesis

Organism: Sorghum bicolor
Source: SorghumCyc 1.0.1 (computationally predicted pathway/genome database)

Identifier: PWY-2541
Pathway class: Triterpenoids
Linked pathways: (S)-2,3-Epoxysqualene -> α-amyrin biosynthesis -> lupeol biosynthesis -> soybean saponin I biosynthesis; trans, trans-farnesyl diphosphate -> trans,trans-farnesyl diphosphate biosynthesis; campesterol -> brassinosteroid biosynthesis II -> brassinosteroid biosynthesis I
Expected taxonomic range: Magnoliophyta
Evidence: computational

Reaction steps:
1. 2 trans, trans-farnesyl diphosphate => presqualene diphosphate + diphosphate (EC 2.5.1.21; 2.5.1.21-RXN)
   enzyme: squalene synthetase, putative, expressed, encoded by Sb01g004550.1 (SB01G004550.1)
2. presqualene diphosphate + NAD(P)H => squalene + NAD(P)+ + diphosphate (EC 2.5.1.21; RXN66-281)
   enzyme: squalene synthetase, putative, expressed, encoded by Sb01g004550.1 (SB01G004550.1)
3. O2 + a reduced acceptor + squalene => (S)-2,3-Epoxysqualene + H2O + an acceptor (EC 1.14.99.7; SQUALENE-MONOOXYGENASE-RXN)
   enzyme: squalene monooxygenase, encoded by Sb01g042050.1 (SB01G042050.1)
4. (S)-2,3-Epoxysqualene => cycloartenol (EC 5.4.99.8; CYCLOARTENOL-SYNTHASE-RXN)
   enzyme: cycloartenol synthase, putative, encoded by Sb10g029175.1 (SB10G029175.1), Sb10g029160.1 (SB10G029160.1), Sb10g029150.1 (SB10G029150.1), Sb10g001300.1 (SB10G001300.1), Sb08g021260.1 (SB08G021260.1), Sb08g019310.1 (SB08G019310.1), Sb08g019300.1 (SB08G019300.1), Sb08g019290.1 (SB08G019290.1), Sb07g007040.1 (SB07G007040.1), Sb07g007030.1 (SB07G007030.1), Sb07g006300.1 (SB07G006300.1), Sb07g003575.1 (SB07G003575.1), Sb07g003570.1 (SB07G003570.1), Sb06g015960.1 (SB06G015960.1), Sb06g015952.1 (SB06G015952.1), Sb06g015950.1 (SB06G015950.1), Sb05g022745.1 (SB05G022745.1), Sb05g022740.1 (SB05G022740.1), Sb05g011020.1 (SB05G011020.1), Sb05g011010.1 (SB05G011010.1), Sb05g008020.1 (SB05G008020.1), Sb05g008010.1 (SB05G008010.1), Sb04g003300.1 (SB04G003300.1), Sb04g003210.2 (SB04G003210.2), Sb04g003210.1 (SB04G003210.1), Sb04g003200.1 (SB04G003200.1), Sb04g003190.1 (SB04G003190.1), Sb02g013120.1 (SB02G013120.1), Sb02g013110.1 (SB02G013110.1), Sb01g027413.1 (SB01G027413.1), Sb01g015650.1 (SB01G015650.1), Sb01g015640.1 (SB01G015640.1)
5. S-adenosyl-L-methionine + cycloartenol => S-adenosyl-L-homocysteine + 24-methylenecycloartenol (EC 2.1.1.41; RXN-4021)
   enzyme: 24-methylenesterol C-methyltransferase 2, putative, expressed, encoded by Sb01g004280.1 (SB01G004280.1), Sb01g004290.1 (SB01G004290.1), Sb01g004295.1 (SB01G004295.1), Sb01g004300.1 (SB01G004300.1), Sb01g004310.1 (SB01G004310.1), Sb01g047930.1 (SB01G047930.1), Sb09g029600.1 (SB09G029600.1)
6. 24-methylenecycloartenol + a methyl acceptor => cycloeucalenol + a methylated methyl acceptor (EC 2.1.1.-; RXN-4101)
   no enzyme is linked to this step in the database
7. cycloeucalenol => obtusifoliol (EC 5.5.1.9; CYCLOEUCALENOL-CYCLOISOMERASE-RXN)
   enzyme: cycloeucalenol cycloisomerase, encoded by Sb09g002170.1 (SB09G002170.1)
8. 3 NADPH + 3 O2 + obtusifoliol + 3 H+ => 4 H2O + 3 NADP+ + formate + (4α)-methyl-(5α)-ergosta-8,14,24(28)-trien-3β-ol (EC 1.14.13.70; 1.14.13.70-RXN)
   enzyme: cytochrome P450 51, putative, encoded by Sb08g007250.1 (SB08G007250.1), Sb08g002250.1 (SB08G002250.1), Sb05g022720.1 (SB05G022720.1), Sb05g022370.1 (SB05G022370.1), Sb05g022360.1 (SB05G022360.1), Sb05g022350.1 (SB05G022350.1), Sb05g022340.1 (SB05G022340.1), Sb05g022330.1 (SB05G022330.1), Sb05g022310.1 (SB05G022310.1), Sb05g019590.1 (SB05G019590.1), Sb05g011430.1 (SB05G011430.1), Sb05g011296.1 (SB05G011296.1), Sb03g028910.1 (SB03G028910.1), Sb02g036650.1 (SB02G036650.1), Sb02g019410.1 (SB02G019410.1)
9. (4α)-methyl-(5α)-ergosta-8,14,24(28)-trien-3β-ol + 2 NADPH => 4α-methylfecosterol + 2 NADP+ (EC 1.3.1.70; RXN-4144)
   enzyme: C-14 sterol reductase, encoded by Sb04g017400.1 (SB04G017400.1), Sb02g011460.1 (SB02G011460.1)
10. 4α-methylfecosterol => 24-methylenelophenol (EC 5.3.3.5; RXN-4161)
   enzyme: 3-beta-hydroxysteroid-delta-isomerase, putative, expressed, encoded by Sb03g008930.1 (SB03G008930.1), Sb03g008940.1 (SB03G008940.1), Sb03g008970.1 (SB03G008970.1), Sb03g008980.1 (SB03G008980.1), Sb03g009020.1 (SB03G009020.1), Sb03g009040.1 (SB03G009040.1)
11. 24-methylenelophenol + S-adenosyl-L-methionine => 24-ethylidenelophenol + S-adenosyl-L-homocysteine (EC 2.1.1.143; 2.1.1.143-RXN)
   enzyme: 24-methylenesterol C-methyltransferase 2, putative, expressed, encoded by Sb01g004280.1 (SB01G004280.1), Sb01g004290.1 (SB01G004290.1), Sb01g004295.1 (SB01G004295.1), Sb01g004300.1 (SB01G004300.1), Sb01g004310.1 (SB01G004310.1), Sb01g047930.1 (SB01G047930.1), Sb09g029600.1 (SB09G029600.1)
12. 24-ethylidenelophenol + a methyl acceptor => avenasterol + a methylated methyl acceptor (EC 2.1.1.-; RXN-4208)
   no enzyme is linked to this step in the database
13. avenasterol => 5-dehydroavenasterol (EC 1.3.3.-; RXN-4209)
   no enzyme is linked to this step in the database
14. 5-dehydroavenasterol + 2 NADPH => isofucosterol + 2 NADP+ (EC 1.3.1.21; RXN-4210)
   no enzyme is linked to this step in the database
15. isofucosterol => Δ24-25-sitosterol (RXN-4221)
   no enzyme is linked to this step in the database
16. Δ24-25-sitosterol => sitosterol (RXN-4224)
   no enzyme is linked to this step in the database
17. sitosterol + NADP+ => stigmasterol + NADPH (EC 1.3.1.-; RXN-4243)
   no enzyme is linked to this step in the database
18. 24-methylenelophenol + a methyl acceptor => episterol + a methylated methyl acceptor (EC 2.1.1.-; RXN-4181)
   no enzyme is linked to this step in the database
   follows step 10
19. episterol => 5-dehydro episterol (EC 1.3.3.-; RXN-706)
   no enzyme is linked to this step in the database
20. 5-dehydro episterol + 2 NADPH => 24-methylenecholesterol + 2 NADP+ (EC 1.3.1.21; RXN-707)
   enzyme: sterol delta7 reductase, encoded by Sb04g017400.1 (SB04G017400.1), Sb02g011460.1 (SB02G011460.1)
21. 24-methylenecholesterol => 24-methyldesmosterol (RXN-4222)
   no enzyme is linked to this step in the database
22. 24-methyldesmosterol => 24-epi-campesterol (EC 1.3.-.-; RXN-8353)
   no enzyme is linked to this step in the database
23. 24-epi-campesterol + NADP+ => brassicasterol + NADPH (EC 1.3.1.-; RXN-8352)
   no enzyme is linked to this step in the database
24. 24-methyldesmosterol => campesterol (EC 1.3.-.-; RXN-708)
   no enzyme is linked to this step in the database
   follows step 21
25. campesterol + NADP+ => crinosterol + NADPH (EC 1.3.1.-; RXN-4242)
   no enzyme is linked to this step in the database

Genes (65): Sb01g004550.1, Sb01g042050.1, Sb10g029175.1, Sb10g029160.1, Sb10g029150.1, Sb10g001300.1, Sb08g021260.1, Sb08g019310.1, Sb08g019300.1, Sb08g019290.1, Sb07g007040.1, Sb07g007030.1, Sb07g006300.1, Sb07g003575.1, Sb07g003570.1, Sb06g015960.1, Sb06g015952.1, Sb06g015950.1, Sb05g022745.1, Sb05g022740.1, Sb05g011020.1, Sb05g011010.1, Sb05g008020.1, Sb05g008010.1, Sb04g003300.1, Sb04g003210.2, Sb04g003210.1, Sb04g003200.1, Sb04g003190.1, Sb02g013120.1, Sb02g013110.1, Sb01g027413.1, Sb01g015650.1, Sb01g015640.1, Sb01g004280.1, Sb01g004290.1, Sb01g004295.1, Sb01g004300.1, Sb01g004310.1, Sb01g047930.1, Sb09g029600.1, Sb09g002170.1, Sb08g007250.1, Sb08g002250.1, Sb05g022720.1, Sb05g022370.1, Sb05g022360.1, Sb05g022350.1, Sb05g022340.1, Sb05g022330.1, Sb05g022310.1, Sb05g019590.1, Sb05g011430.1, Sb05g011296.1, Sb03g028910.1, Sb02g036650.1, Sb02g019410.1, Sb04g017400.1, Sb02g011460.1, Sb03g008930.1, Sb03g008940.1, Sb03g008970.1, Sb03g008980.1, Sb03g009020.1, Sb03g009040.1
